Urea cycle in Halorubrum persicum

Class: Nitrogen metabolism. Proteins placed by automatic annotation (unreviewed entries).

Sub-pathway: L-ornithine and urea from L-arginine
Step 1 of 1: arginase (EC 3.5.3.1). Genes: DJ69_05835 (A0A2G1WKN8)
  L-arginine + H2O = urea + L-ornithine [RHEA:20569]
